# Valine, leucine and isoleucine biosynthesis - Actinoallomurus sp. NBC_01490
KEGG pathway actq00290
Organism: Actinoallomurus sp. NBC_01490 (Prokaryotes > Bacteria > Actinomycetota > Actinoallomurus)
Derived from the reference map by orthology, which does not show that the pathway is active here.
Class: Metabolism > Amino acid metabolism

## Valine/isoleucine biosynthesis, pyruvate => valine / 2-oxobutanoate => isoleucine (module M00019, complete in this genome)
(1) Pyruvate => (S)-2-Acetolactate. (S)-2-Acetolactate + CO2 <=> 2 Pyruvate (R00226, EC 2.2.1.6). Catalysed by acetolactate synthase I/II/III large subunit: OG417_16240, OG417_25745, OG417_33565; acetolactate synthase I/III small subunit: ilvN (OG417_16245).
(2) (S)-2-Acetolactate <=> 3-Hydroxy-3-methyl-2-oxobutanoic acid (R05071, EC 1.1.1.86). Catalysed by ketol-acid reductoisomerase: ilvC (OG417_16250).
(3) 3-Hydroxy-3-methyl-2-oxobutanoic acid <=> (R)-2,3-Dihydroxy-3-methylbutanoate. (R)-2,3-Dihydroxy-3-methylbutanoate + NADP+ <=> 3-Hydroxy-3-methyl-2-oxobutanoic acid + NADPH + H+ (R04440, EC 1.1.1.86). Catalysed by ketol-acid reductoisomerase: ilvC.
* Alternative to steps 2-3: (S)-2-Acetolactate => (R)-2,3-Dihydroxy-3-methylbutanoate. (R)-2,3-Dihydroxy-3-methylbutanoate + NADP+ <=> (S)-2-Acetolactate + NADPH + H+ (R04439, EC 1.1.1.86). Catalysed by ketol-acid reductoisomerase: ilvC.
(4) (R)-2,3-Dihydroxy-3-methylbutanoate => 3-Methyl-2-oxobutanoic acid. (R)-2,3-Dihydroxy-3-methylbutanoate <=> 3-Methyl-2-oxobutanoic acid + H2O (R04441, EC 4.2.1.9). Catalysed by dihydroxy-acid dehydratase: ilvD (OG417_04600), OG417_13210, ilvD (OG417_14450), ilvD (OG417_15775).
(5) 3-Methyl-2-oxobutanoic acid => L-Valine. L-Valine + 2-Oxoglutarate <=> 3-Methyl-2-oxobutanoic acid + L-Glutamate (R01214, EC 2.6.1.42). Catalysed by branched-chain amino acid aminotransferase: OG417_16335, OG417_25605.
(6) New starting compound: 2-Oxobutanoate => (S)-2-Aceto-2-hydroxybutanoate. Pyruvate + 2-Oxobutanoate <=> (S)-2-Aceto-2-hydroxybutanoate + CO2 (R08648, EC 2.2.1.6). Catalysed by acetolactate synthase I/II/III large subunit: OG417_16240, OG417_25745, OG417_33565; acetolactate synthase I/III small subunit: ilvN.
(7) (S)-2-Aceto-2-hydroxybutanoate <=> (R)-3-Hydroxy-3-methyl-2-oxopentanoate (R05069, EC 1.1.1.86). Catalysed by ketol-acid reductoisomerase: ilvC.
(8) (R)-3-Hydroxy-3-methyl-2-oxopentanoate <=> (R)-2,3-Dihydroxy-3-methylpentanoate. (R)-2,3-Dihydroxy-3-methylpentanoate + NADP+ <=> (R)-3-Hydroxy-3-methyl-2-oxopentanoate + NADPH + H+ (R05068, EC 1.1.1.86). Catalysed by ketol-acid reductoisomerase: ilvC.
(9) (R)-2,3-Dihydroxy-3-methylpentanoate => (S)-3-Methyl-2-oxopentanoic acid. (R)-2,3-Dihydroxy-3-methylpentanoate <=> (S)-3-Methyl-2-oxopentanoic acid + H2O (R05070, EC 4.2.1.9). Catalysed by dihydroxy-acid dehydratase: ilvD, OG417_13210.
(10) (S)-3-Methyl-2-oxopentanoic acid => L-Isoleucine. L-Isoleucine + 2-Oxoglutarate <=> (S)-3-Methyl-2-oxopentanoic acid + L-Glutamate (R02199, EC 2.6.1.42). Catalysed by branched-chain amino acid aminotransferase: OG417_16335, OG417_25605.

## Leucine biosynthesis, 2-oxoisovalerate => 2-oxoisocaproate (module M00432, complete in this genome)
(1) 3-Methyl-2-oxobutanoic acid + Acetyl-CoA => alpha-Isopropylmalate. alpha-Isopropylmalate + CoA <=> Acetyl-CoA + 3-Methyl-2-oxobutanoic acid + H2O (R01213, EC 2.3.3.13). Catalysed by 2-isopropylmalate synthase: cimA (OG417_16340), leuA (OG417_18320).
(2) alpha-Isopropylmalate <=> (2R,3S)-3-Isopropylmalate. alpha-Isopropylmalate <=> 2-Isopropylmaleate + H2O (R03968, EC 4.2.1.33). Catalysed by 3-isopropylmalate/(R)-2-methylmalate dehydratase large subunit: leuC (OG417_16610), OG417_32840; 3-isopropylmalate/(R)-2-methylmalate dehydratase small subunit: leuD (OG417_16615), OG417_32845. Then: (2R,3S)-3-Isopropylmalate <=> 2-Isopropylmaleate + H2O (R04001, EC 4.2.1.33). Catalysed by 3-isopropylmalate/(R)-2-methylmalate dehydratase large subunit: leuC, OG417_32840; 3-isopropylmalate/(R)-2-methylmalate dehydratase small subunit: leuD, OG417_32845.
(3) (2R,3S)-3-Isopropylmalate => 4-Methyl-2-oxopentanoate. (2R,3S)-3-Isopropylmalate + NAD+ <=> (2S)-2-Isopropyl-3-oxosuccinate + NADH + H+ (R04426, EC 1.1.1.85). Catalysed by 3-isopropylmalate dehydrogenase: OG417_16330. Then: 4-Methyl-2-oxopentanoate + CO2 <=> (2S)-2-Isopropyl-3-oxosuccinate (R01652). Non-enzymatic.

## Isoleucine biosynthesis, pyruvate => 2-oxobutanoate (module M00535, partly present)
(1) Pyruvate => (R)-2-Methylmalate. Reaction R07399. No gene is listed for this step.
(2) (R)-2-Methylmalate => 2-Methylmaleate. (R)-2-Methylmalate <=> 2-Methylmaleate + H2O (R03896, EC 4.2.1.35). Catalysed by 3-isopropylmalate/(R)-2-methylmalate dehydratase large subunit: leuC, OG417_32840; 3-isopropylmalate/(R)-2-methylmalate dehydratase small subunit: leuD, OG417_32845.
(3) 2-Methylmaleate => D-erythro-3-Methylmalate. 2-Methylmaleate + H2O <=> D-erythro-3-Methylmalate (R03898, EC 4.2.1.35). Catalysed by 3-isopropylmalate/(R)-2-methylmalate dehydratase large subunit: leuC, OG417_32840; 3-isopropylmalate/(R)-2-methylmalate dehydratase small subunit: leuD, OG417_32845.
(4) D-erythro-3-Methylmalate => 2-Oxobutanoate. 2-Oxobutanoate + CO2 + NADH + H+ <=> D-erythro-3-Methylmalate + NAD+ (R00994, EC 1.1.1.85). Catalysed by 3-isopropylmalate dehydrogenase: OG417_16330.

## Further reactions
* L-Threonine => 2-Oxobutanoate. L-Threonine <=> 2-Oxobutanoate + Ammonia (R00996, EC 4.3.1.19). Catalysed by threonine dehydratase: OG417_13735, ilvA (OG417_43675), OG417_44225, OG417_49480.
* 3-Methyl-2-oxobutanoic acid <=> L-Valine. L-Valine + Pyruvate <=> 3-Methyl-2-oxobutanoic acid + L-Alanine (R01215, EC 2.6.1.66). Catalysed by alanine-synthesizing transaminase: OG417_41345.
* 3-Methyl-2-oxobutanoic acid => L-Valine. L-Valine + H2O + NAD+ <=> 3-Methyl-2-oxobutanoic acid + Ammonia + NADH + H+ (R01434, EC 1.4.1.9). Catalysed by leucine dehydrogenase: OG417_34470.
* (S)-3-Methyl-2-oxopentanoic acid => L-Isoleucine. L-Isoleucine + NAD+ + H2O <=> (S)-3-Methyl-2-oxopentanoic acid + Ammonia + NADH + H+ (R02196, EC 1.4.1.9). Catalysed by leucine dehydrogenase: OG417_34470.
* L-Leucine <=> 4-Methyl-2-oxopentanoate. L-Leucine + H2O + NAD+ <=> 4-Methyl-2-oxopentanoate + Ammonia + NADH + H+ (R01088, EC 1.4.1.9). Catalysed by leucine dehydrogenase: OG417_34470.
* L-Leucine <=> 4-Methyl-2-oxopentanoate. L-Leucine + 2-Oxoglutarate <=> 4-Methyl-2-oxopentanoate + L-Glutamate (R01090, EC 2.6.1.42). Catalysed by branched-chain amino acid aminotransferase: OG417_16335, OG417_25605.

## Compounds on the reference map, across all species
Pyruvate; Acetyl-CoA; 2-Oxobutanoate; L-Leucine; 3-Methyl-2-oxobutanoic acid; L-Valine; L-Threonine; 4-Methyl-2-oxopentanoate; L-Isoleucine; (S)-3-Methyl-2-oxopentanoic acid; 2-Methylmaleate; alpha-Isopropylmalate; (R)-2-Methylmalate; 2-Isopropylmaleate; 3-Hydroxy-3-methyl-2-oxobutanoic acid; (2S)-2-Isopropyl-3-oxosuccinate; (R)-2,3-Dihydroxy-3-methylbutanoate; (2R,3S)-3-Isopropylmalate; (S)-2-Aceto-2-hydroxybutanoate; (R)-2,3-Dihydroxy-3-methylpentanoate; (S)-2-Acetolactate; D-erythro-3-Methylmalate; (R)-3-Hydroxy-3-methyl-2-oxopentanoate

## Modules complete in this genome
* Valine/isoleucine biosynthesis, pyruvate => valine / 2-oxobutanoate => isoleucine (M00019)
* Isoleucine biosynthesis, threonine => 2-oxobutanoate => isoleucine (M00570)
* Leucine biosynthesis, 2-oxoisovalerate => 2-oxoisocaproate (M00432)

## Related pathways
* Glycine, serine and threonine metabolism; Valine, leucine and isoleucine degradation; Pyruvate metabolism
